Organism: Dioscorea dumetorum
Source: MapMan bin assignment (PLAZA 5.0)

Genes assigned to this bin (3):
- DDU908G0002
- DDU424G0026
- DDU427G0001

MapMan bin: RNA biosynthesis > RNA polymerase II-dependent transcription > transcription co-activation > MEDIATOR complex > head module > component MED8
Identifier: 15.3.4.4.1.2
Parent bin: RNA biosynthesis > RNA polymerase II-dependent transcription > transcription co-activation > MEDIATOR complex > head module
